Organism: Mus musculus (translated from human by orthology)
Evidence: text mining, prediction, high-throughput screens or automatic expansion of pathway diagrams; not curated as such by hand

Text-mined or predicted regulation:
1. Foxp1 induces transcription of [this gene product] [ExTRI; PMID 21924763]
2. Nr5a2 induces transcription of [this gene product] [ExTRI; PMID 21924763]
3. Transcription factors without a cited paper, each regulates transcription of [this gene product]: Cebpa, Ctcf, E2f4, Foxa1, Gata2, Prdm14, Tal1 [PAZAR, DoRothEA confidence D]

Target: Gdf3
Identifier: Q07104
Protein name: Growth/differentiation factor 3